7-cyano-7-deazaguanine biosynthesis in Methanocella paludicola SANAE

Class: Purine metabolism. Proteins placed by automatic annotation (unreviewed entries).

Member: 7-carboxy-7-deazaguanine synthase (EC 4.3.99.3). Genes: queE (MCP_0698, D1YWE8)
  6-carboxy-5,6,7,8-tetrahydropterin + H(+) = 7-carboxy-7-carbaguanine + NH4(+) [RHEA:27974]
Member: 7-cyano-7-deazaguanine synthase (EC 6.3.4.20). Genes: queC (MCP_0700, D1YWF0)
  7-carboxy-7-carbaguanine + NH4(+) + 2 ATP = 7-cyano-7-carbaguanine + 2 AMP + 2 diphosphate + 2 H(+) [RHEA:27982]
